Galactose metabolism in Streptomyces tateyamensis

Class: Carbohydrate metabolism. Proteins placed by automatic annotation (unreviewed entries).

Member: UDP-glucose--hexose-1-phosphate uridylyltransferase (EC 2.7.7.12). Genes: galT (C7C46_10190, A0A2V4PCI0)
  alpha-D-galactose 1-phosphate + UDP-alpha-D-glucose = alpha-D-glucose 1-phosphate + UDP-alpha-D-galactose [RHEA:13989]
Member: UDP-glucose 4-epimerase (EC 5.1.3.2). Genes: galE (C7C46_10195, A0A2V4NK42), galE (C7C46_20405, A0A2V4NN05), galE (C7C46_18120, A0A2V4P0N3)
  UDP-alpha-D-glucose = UDP-alpha-D-galactose [RHEA:22168]
